A KEGG organism pathway
Organism: Spiractinospora alimapuensis (Prokaryotes > Bacteria > Actinomycetota > Spiractinospora)
Projected from a reference pathway through KEGG orthologs, so not all of it need apply to this organism.

[Reaction sequence 1 (genes listed for only part of it)]
(1) Nicotinate => 6-Hydroxynicotinate. Reaction R09473. No gene is listed for this step.
(2) 6-Hydroxynicotinate => 2,5-Dihydroxypyridine. Reaction R08764. No gene is listed for this step.
(3) 2,5-Dihydroxypyridine => N-Formylmaleamic acid. 2,5-Dihydroxypyridine + Oxygen <=> N-Formylmaleamic acid (R09125, EC 1.13.11.9). Catalysed by 2,5-dihydroxypyridine 5,6-dioxygenase: J4H86_13115.
(4) N-Formylmaleamic acid => Maleamate. N-Formylmaleamic acid + H2O <=> Maleamate + Formate (R09126, EC 3.5.1.106). Catalysed by N-formylmaleamate deformylase: J4H86_13070.
(5) Maleamate => Maleic acid. Reaction R03540. No gene is listed for this step.
(6) Maleic acid <=> Fumarate (R01087, EC 5.2.1.1). Catalysed by maleate isomerase: J4H86_13110, J4H86_15915.

[Further reactions]
  6-Hydroxypseudooxynicotine => 2,6-Dihydroxypseudooxynicotine. 6-Hydroxypseudooxynicotine + Acceptor + H2O <=> 2,6-Dihydroxypseudooxynicotine + Reduced acceptor (R07514, EC 1.5.99.14). Catalysed by 6-hydroxypseudooxynicotine dehydrogenase subunit alpha: J4H86_13095.
  Nicotinate D-ribonucleotide <=> Deamino-NAD+. ATP + Nicotinate D-ribonucleotide <=> Diphosphate + Deamino-NAD+ (R03005, EC 2.7.7.18). Catalysed by nicotinate-nucleotide adenylyltransferase: nadD (J4H86_24925).
  Deamino-NAD+ => NAD+. ATP + Deamino-NAD+ + L-Glutamine + H2O <=> AMP + Diphosphate + NAD+ + L-Glutamate (R00257, EC 6.3.5.1). Catalysed by NAD+ synthase (glutamine-hydrolysing): J4H86_05865.
  Succinate semialdehyde => Succinate. Succinate semialdehyde + NAD+ + H2O <=> Succinate + NADH + H+ (R00713, EC 1.2.1.16). Catalysed by succinate-semialdehyde dehydrogenase / glutarate-semialdehyde dehydrogenase: J4H86_04035, J4H86_15930.
  Succinate semialdehyde => Succinate. Succinate semialdehyde + NADP+ + H2O <=> Succinate + NADPH + H+ (R00714, EC 1.2.1.16, 1.2.1.79). Catalysed by succinate-semialdehyde dehydrogenase / glutarate-semialdehyde dehydrogenase: J4H86_04035, J4H86_15930.
  Nicotinate D-ribonucleotide <=> Nicotinate. Nicotinate D-ribonucleotide + Diphosphate + ADP + Orthophosphate <=> Nicotinate + 5-Phospho-alpha-D-ribose 1-diphosphate + ATP + H2O + H+ (R01724, EC 6.3.4.21). Catalysed by nicotinate phosphoribosyltransferase: J4H86_11135.
  Nicotinate D-ribonucleotide => Nicotinate D-ribonucleoside. Nicotinate D-ribonucleotide + H2O <=> Nicotinate D-ribonucleoside + Orthophosphate (R03346, EC 3.1.3.5). Catalysed by 5'-nucleotidase: J4H86_00420.
  Nicotinate D-ribonucleoside <=> Nicotinate. Nicotinate D-ribonucleoside + Orthophosphate <=> Nicotinate + alpha-D-Ribose 1-phosphate + H+ (R02295, EC 2.4.2.1). Catalysed by purine-nucleoside phosphorylase: J4H86_08390, J4H86_20255.
  Deamino-NAD+ => Nicotinate D-ribonucleotide. Deamino-NAD+ + H2O <=> AMP + Nicotinate D-ribonucleotide (R03004, EC 3.6.1.22). Catalysed by NAD+ diphosphatase: nudC (J4H86_10130).
  Nicotinamide => Nicotinate. Nicotinamide + H2O <=> Nicotinate + Ammonia (R01268, EC 3.5.1.19). Catalysed by nicotinamidase/pyrazinamidase: J4H86_11140.
  NAD+ => Nicotinamide D-ribonucleotide. NAD+ + H2O <=> AMP + Nicotinamide D-ribonucleotide (R00103, EC 3.6.1.22). Catalysed by NAD+ diphosphatase: nudC.
  Nicotinamide D-ribonucleotide <=> NAD+. ATP + Nicotinamide D-ribonucleotide <=> Diphosphate + NAD+ (R00137, EC 2.7.7.18). Catalysed by nicotinate-nucleotide adenylyltransferase: nadD.
  NAD+ => NADP+. ATP + NAD+ <=> ADP + NADP+ (R00104, EC 2.7.1.23). Catalysed by NAD+ kinase: J4H86_25950.
  NAD+ => Nicotinamide. NAD+ + Histone N6-acetyl-L-lysine + H2O <=> Nicotinamide + Histone-L-lysine + O-Acetyl-ADP-ribose + H+ (R10633, EC 2.3.1.286). Catalysed by NAD-dependent protein deacetylase/lipoamidase: J4H86_14320.
  NAD+ => Nicotinamide. NAD+ + Protein N6-acetyl-L-lysine + H2O <=> Nicotinamide + Protein lysine + O-Acetyl-ADP-ribose + H+ (R10634, EC 2.3.1.286). Catalysed by NAD-dependent protein deacetylase/lipoamidase: J4H86_14320.
  NAD+ <=> NADP+. NADPH + NAD+ + H+ <=> NADP+ + NADH + H+ (R13176, EC 7.1.1.1). Catalysed by proton-translocating NAD(P)+ transhydrogenase subunit alpha: J4H86_03480, J4H86_03485; proton-translocating NAD(P)+ transhydrogenase subunit beta: J4H86_03490.
  Nicotinamide D-ribonucleotide => Nicotinate D-ribonucleotide. Nicotinamide D-ribonucleotide + H2O <=> Nicotinate D-ribonucleotide + Ammonia (R02322, EC 3.5.1.42). Catalysed by nicotinamide-nucleotide amidase: J4H86_07920.
  Nicotinamide D-ribonucleotide => Nicotinamide-beta-riboside. Nicotinamide D-ribonucleotide + H2O <=> Nicotinamide-beta-riboside + Orthophosphate (R02323, EC 3.1.3.5). Catalysed by 5'-nucleotidase: J4H86_00420.
  Nicotinamide-beta-riboside <=> Nicotinamide. Nicotinamide-beta-riboside + Orthophosphate <=> Nicotinamide + alpha-D-Ribose 1-phosphate (R02294, EC 2.4.2.1). Catalysed by purine-nucleoside phosphorylase: J4H86_08390, J4H86_20255.

The pathway described above: Nicotinate and nicotinamide metabolism - Spiractinospora alimapuensis
KEGG pathway saiu00760
Class: Metabolism > Metabolism of cofactors and vitamins
